Gut microbiome atlas model msp_0569: Galactose metabolism
Organism: Anaerotruncus sp. CAG:528 (metagenomic species pangenome msp_0569)
17 reactions.
The model file names no subsystems; reactions are grouped by the subsystem or pathway that their identifiers have in BiGG, VMH, KEGG or MetaCyc, so a group may be only a fragment of its pathway.

1. UDPglucose 4-epimerase (rxn00214), EC 5.1.3.2
   UDP-glucose <=> UDP-galactose  (cytosol)

2. UDP-D-galactopyranose furanomutase (rxn00358), EC 5.4.99.9
   UDP-galactose <=> UDP-D-galacto-1,4-furanose  (cytosol)

3. UDPglucose:alpha-D-galactose-1-phosphate uridylyltransferase (rxn00701), EC 2.7.7.12
   UDP-glucose + D-Galactose 1-phosphate <=> UDP-galactose + Glucose-1-phosphate  (cytosol)

4. Galactosylglycerol galactohydrolase (rxn00819), EC 3.2.1.22
   H2O + Galactosylglycerol => Glycerol + Galactose  (cytosol)

5. ATP:D-galactose 1-phosphotransferase (rxn00808), EC 2.7.1.6
   ATP + Galactose => ADP + D-Galactose 1-phosphate  (cytosol)

6. 1-alpha-D-Galactosyl-myo-inositol galactohydrolase (rxn00890), EC 3.2.1.22
   H2O + Galactinol => Galactose + L-Inositol  (cytosol)

7. Epimelibiose galactohydrolase (rxn00977), EC 3.2.1.22
   H2O + Epimelibiose => Galactose + D-Mannose  (cytosol)

8. Melibiitol galactohydrolase (rxn02093), EC 3.2.1.22
   H2O + Melibiitol => Galactose + Sorbitol  (cytosol)

9. ATP:D-tagatose-6-phosphate 1-phosphotransferase (rxn02314), EC 2.7.1.11, 2.7.1.144, 2.7.1.145, 2.7.1.56
   ATP + D-Tagatose 6-phosphate => ADP + D-Tagatose 1,6-biphosphate  (cytosol)

10. ITP:D-Tagatose 6-phosphate 1-phosphotransferase (rxn02317), EC 2.7.1.11
   ITP + D-Tagatose 6-phosphate <=> IDP + D-Tagatose 1,6-biphosphate  (cytosol)

11. CTP:D-Tagatose 6-phosphate 1-phosphotransferase (rxn02315), EC 2.7.1.11
   CTP + D-Tagatose 6-phosphate => CDP + D-Tagatose 1,6-biphosphate  (cytosol)

12. UTP:D-Tagatose 6-phosphate 1-phosphotransferase (rxn02316), EC 2.7.1.11
   UTP + D-Tagatose 6-phosphate => UDP + D-Tagatose 1,6-biphosphate  (cytosol)

13. a-galactosidase (stachyose) (rxn02596), EC 3.2.1.22
   H2O + Stachyose => Galactose + Melitose  (cytosol)

14. Raffinose galactohydrolase (rxn00818), EC 3.2.1.22
   H2O + Melitose => Sucrose + Galactose  (cytosol)

15. alpha-D-Glucoside glucohydrolase (rxn00575), EC 3.2.1.20, 3.2.1.26, 3.2.1.48
   H2O + Sucrose => D-Glucose + D-Fructose  (cytosol)

16. rxn03838, EC 3.2.1.22
   H2O + Manninotriose => Galactose + Melibiose  (cytosol)

17. alpha-D-Glucoside glucohydrolase (rxn00817), EC 3.2.1.20, 3.2.1.22
   H2O + Melibiose => D-Glucose + Galactose  (cytosol)